Hydrogen sulfide biosynthesis in Prosthecomicrobium pneumaticum

Class: Sulfur metabolism. Proteins placed by automatic annotation (unreviewed entries).

Sub-pathway: sulfite from sulfate
Step 1 of 3: sulfate adenylyltransferase (EC 2.7.7.4). Genes: cysD (GGQ63_004224, A0A7W9FQQ9)
  sulfate + ATP + H(+) = adenosine 5'-phosphosulfate + diphosphate [RHEA:18133]
Step 1 of 3: sulfate adenylyltransferase (EC 2.7.7.4); adenylyl-sulfate kinase (EC 2.7.1.25). Genes: cysC (GGQ63_004225, A0A7W9FQX4)
  sulfate + ATP + H(+) = adenosine 5'-phosphosulfate + diphosphate [RHEA:18133]
  adenosine 5'-phosphosulfate + ATP = 3'-phosphoadenylyl sulfate + ADP + H(+) [RHEA:24152]
